AMP biosynthesis via de novo pathway in Agitococcus lubricus

Class: Purine metabolism. Proteins placed by automatic annotation (unreviewed entries).

Sub-pathway: AMP from IMP
Step 1 of 2: adenylosuccinate synthase (EC 6.3.4.4). Genes: purA (C8N29_10814, A0A2T5IYP2)
  IMP + L-aspartate + GTP = N(6)-(1,2-dicarboxyethyl)-AMP + GDP + phosphate + 2 H(+) [RHEA:15753]
Step 2 of 2: adenylosuccinate lyase (EC 4.3.2.2). Genes: C8N29_10879 (A0A2T5IYW0)
  N(6)-(1,2-dicarboxyethyl)-AMP = fumarate + AMP [RHEA:16853]
  (2S)-2-[5-amino-1-(5-phospho-beta-D-ribosyl)imidazole-4-carboxamido]succinate = 5-amino-1-(5-phospho-beta-D-ribosyl)imidazole-4-carboxamide + fumarate [RHEA:23920]
